One subsystem of EMBL GEMs Pedobacter ruber DSM 24536, a genome-scale metabolic model of Pedobacter ruber DSM 24536: 82 reactions and 32 genes.
The model file names no subsystems; reactions are grouped by the subsystem or pathway that their identifiers have in BiGG, VMH, KEGG or MetaCyc, so a group may be only a fragment of its pathway.

1. 3,4DHBZ1t LPAREN pp RPAREN
   H+ [periplasm] + 3,4-Dihydroxybenzoate [periplasm] <=> H+ [cytosol] + 3,4-Dihydroxybenzoate [cytosol]
   Genes: WP_090706437.1

2. 3OXOADPt LPAREN pp RPAREN
   H+ [periplasm] + 3-Oxoadipate [periplasm] <=> H+ [cytosol] + 3-Oxoadipate [cytosol]

3. 4 hydroxyphenylacetate transport in via proton symport periplasm
   H+ [periplasm] + 4-Hydroxyphenylacetate [periplasm] => H+ [cytosol] + 4-Hydroxyphenylacetate [cytosol]
   Genes: WP_090703422.1 or WP_090705948.1

4. Acetate reversible transport via proton symport (periplasm)
   Acetate [periplasm] + H+ [periplasm] <=> Acetate [cytosol] + H+ [cytosol]
   Genes: WP_090702022.1

5. Na+/Acetate symport (periplasm)
   Acetate [periplasm] + Sodium [periplasm] <=> Acetate [cytosol] + Sodium [cytosol]
   Genes: WP_090704080.1

6. 2-oxoglutarate reversible transport via symport (periplasm)
   2-Oxoglutarate [periplasm] + H+ [periplasm] <=> 2-Oxoglutarate [cytosol] + H+ [cytosol]
   Genes: WP_090700246.1 or WP_090704757.1

7. Arsenite transporter via sodium antiport (periplasm)
   Arsenite [cytosol] + Sodium [periplasm] => Sodium [cytosol] + Arsenite [periplasm]
   Genes: WP_090706820.1

8. Aspartate transport via proton symport (2 H) (periplasm)
   L-Aspartate [periplasm] + 2 H+ [periplasm] => L-Aspartate [cytosol] + 2 H+ [cytosol]
   Genes: WP_090702022.1

9. L-aspartate transport in via proton symport (periplasm)
   L-Aspartate [periplasm] + H+ [periplasm] => L-Aspartate [cytosol] + H+ [cytosol]
   Genes: WP_090702022.1

10. Benzoate transport in via proton symport (periplasm)
   H+ [periplasm] + Benzoate [periplasm] => H+ [cytosol] + Benzoate [cytosol]
   Genes: WP_090702022.1

11. Calcium transport via ABC system (periplasm), EC 3.6.3.8
   ATP [cytosol] + H2O [cytosol] + Calcium [periplasm] => ADP [cytosol] + Calcium [cytosol] + H+ [cytosol] + Phosphate [cytosol]
   Genes: WP_090699826.1

12. CO2 transporter via diffusion (periplasm)
   CO2 [periplasm] <=> CO2 [cytosol]
   Genes: none (spontaneous)

13. L-cysteine export via facilitated transport
   L-Cysteine [cytosol] => L-Cysteine [periplasm]
   Genes: WP_090705300.1

14. D-alanine transport in via proton symport (periplasm)
   D-Alanine [periplasm] + H+ [periplasm] => D-Alanine [cytosol] + H+ [cytosol]

15. D-lactate transport via proton symport (periplasm)
   H+ [periplasm] + D-Lactate [periplasm] <=> H+ [cytosol] + D-Lactate [cytosol]
   Genes: WP_090704076.1

16. Ethanol reversible transport via diffusion (periplasm)
   Ethanol [periplasm] <=> Ethanol [cytosol]
   Genes: none (spontaneous)

17. Enterochelin transport (secretion)
   Enterochelin [cytosol] + H+ [periplasm] => H+ [cytosol] + Enterochelin [periplasm]
   Genes: WP_090702626.1

18. L-fucose transport via proton symport (periplasm)
   L-Fucose [periplasm] + H+ [periplasm] <=> L-Fucose [cytosol] + H+ [cytosol]
   Genes: WP_090697485.1

19. Fumarate transport via proton symport (2 H) (periplasm)
   Fumarate [periplasm] + 2 H+ [periplasm] => Fumarate [cytosol] + 2 H+ [cytosol]
   Genes: WP_090702022.1

20. Sn-glycerol-3-phosphoethanolamine transport via ABC system (periplasm)
   ATP [cytosol] + H2O [cytosol] + Sn-Glycero-3-phosphoethanolamine [periplasm] => ADP [cytosol] + Sn-Glycero-3-phosphoethanolamine [cytosol] + H+ [cytosol] + Phosphate [cytosol]

21. Sn-glycerol-3-phosphoglycerol transport via ABC system (periplasm)
   ATP [cytosol] + H2O [cytosol] + Glycerophosphoglycerol [periplasm] => ADP [cytosol] + Glycerophosphoglycerol [cytosol] + H+ [cytosol] + Phosphate [cytosol]

22. D-galacturonate transport via proton symport, reversible (periplasm)
   D-Galacturonate [periplasm] + H+ [periplasm] <=> D-Galacturonate [cytosol] + H+ [cytosol]
   Genes: WP_090705557.1 or WP_090705605.1

23. D-gluconate transport via proton symport, reversible (periplasm)
   D-Gluconate [periplasm] + H+ [periplasm] <=> D-Gluconate [cytosol] + H+ [cytosol]
   Genes: WP_090703108.1

24. D-glucuronate transport via proton symport, reversible (periplasm)
   D-Glucuronate [periplasm] + H+ [periplasm] <=> D-Glucuronate [cytosol] + H+ [cytosol]
   Genes: WP_090705557.1 or WP_090705605.1

25. L-glutamate transport via proton symport, reversible (periplasm)
   L-Glutamate [periplasm] + H+ [periplasm] <=> L-Glutamate [cytosol] + H+ [cytosol]
   Genes: WP_090702022.1

26. Glycerol-3-phosphate : phosphate antiporter (periplasm)
   Phosphate [cytosol] + Glycerol 3-phosphate [periplasm] => Glycerol 3-phosphate [cytosol] + Phosphate [periplasm]

27. Glycolate transport via proton symport, reversible (periplasm)
   Glycolate [periplasm] + H+ [periplasm] <=> Glycolate [cytosol] + H+ [cytosol]
   Genes: WP_090704076.1

28. Glycolate transport via sodium symport (periplasm)
   Glycolate [periplasm] + Sodium [periplasm] => Glycolate [cytosol] + Sodium [cytosol]
   Genes: WP_090704080.1

29. Glycerol transport via channel (periplasm)
   Glycerol [cytosol] <=> Glycerol [periplasm]
   Genes: none (spontaneous)

30. Glutathione export via ABC system (cytoplasm to periplasm)
   ATP [cytosol] + Reduced glutathione [cytosol] + H2O [cytosol] => ADP [cytosol] + H+ [cytosol] + Phosphate [cytosol] + Reduced glutathione [periplasm]
   Genes: WP_090704705.1

31. H2O transport via diffusion (periplasm)
   H2O [periplasm] <=> H2O [cytosol]
   Genes: none (spontaneous)

32. Na+/myo-inositol symporter (periplasm)
   Myo-Inositol [periplasm] + Sodium [periplasm] => Myo-Inositol [cytosol] + Sodium [cytosol]
   Genes: WP_090705971.1

33. KDO(2)-lipid IV A transport via ABC system (periplasm)
   ATP [cytosol] + H2O [cytosol] + KDO(2)-lipid IV(A) [cytosol] => ADP [cytosol] + H+ [cytosol] + Phosphate [cytosol] + KDO(2)-lipid IV(A) [periplasm]
   Genes: WP_090702594.1 or WP_090704681.1

34. L-lactate reversible transport via proton symport (periplasm)
   H+ [periplasm] + L-Lactate [periplasm] <=> H+ [cytosol] + L-Lactate [cytosol]
   Genes: WP_090704076.1

35. Malate transport via proton symport (2 H) (periplasm)
   2 H+ [periplasm] + L-Malate [periplasm] => 2 H+ [cytosol] + L-Malate [cytosol]
   Genes: WP_090702022.1

36. Methanol reversible transport via diffusion (periplasm)
   Methanol [periplasm] <=> Methanol [cytosol]
   Genes: none (spontaneous)

37. Ammonium transport out via K+ antiport (periplasm)
   Potassium [cytosol] + Ammonium [periplasm] => Ammonium [cytosol] + Potassium [periplasm]
   Genes: WP_090707301.1

38. Oxaloacetate transport via proton symport 2 H  periplasm
   2 H+ [periplasm] + Oxaloacetate [periplasm] => 2 H+ [cytosol] + Oxaloacetate [cytosol]
   Genes: WP_090702022.1

39. Orotate transport via proton symport (2 H) (periplasm)
   2 H+ [periplasm] + Orotate [periplasm] => 2 H+ [cytosol] + Orotate [cytosol]
   Genes: WP_090702022.1

40. Oxalate:Formate antiporter (periplasm)
   Formate [cytosol] + Oxalate [periplasm] <=> Oxalate [cytosol] + Formate [periplasm]

41. Phosphatidate transport via ABC system (n-C12:0, periplasm)
   ATP [cytosol] + H2O [cytosol] + 1,2-didodecanoyl-sn-glycerol 3-phosphate [cytosol] => ADP [cytosol] + H+ [cytosol] + Phosphate [cytosol] + 1,2-didodecanoyl-sn-glycerol 3-phosphate [periplasm]
   Genes: WP_090702594.1 or WP_090704681.1 or WP_090705877.1

42. Phosphatidate transport via ABC system (n-C14:0, periplasm)
   ATP [cytosol] + H2O [cytosol] + 1,2-ditetradecanoyl-sn-glycerol 3-phosphate [cytosol] => ADP [cytosol] + H+ [cytosol] + Phosphate [cytosol] + 1,2-ditetradecanoyl-sn-glycerol 3-phosphate [periplasm]
   Genes: WP_090702594.1 or WP_090704681.1 or WP_090705877.1

43. Phosphatidate transport via ABC system (n-C14:1, periplasm)
   ATP [cytosol] + H2O [cytosol] + 1,2-ditetradec-7-enoyl-sn-glycerol 3-phosphate [cytosol] => ADP [cytosol] + H+ [cytosol] + Phosphate [cytosol] + 1,2-ditetradec-7-enoyl-sn-glycerol 3-phosphate [periplasm]
   Genes: WP_090702594.1 or WP_090704681.1 or WP_090705877.1

44. Phosphatidate transport via ABC system (n-C16:0, periplasm)
   ATP [cytosol] + H2O [cytosol] + 1,2-dihexadecanoyl-sn-glycerol 3-phosphate [cytosol] => ADP [cytosol] + H+ [cytosol] + Phosphate [cytosol] + 1,2-dihexadecanoyl-sn-glycerol 3-phosphate [periplasm]
   Genes: WP_090702594.1 or WP_090704681.1 or WP_090705877.1

45. Phosphatidate transport via ABC system (n-C16:1, periplasm)
   ATP [cytosol] + H2O [cytosol] + 1,2-dihexadec-9-enoyl-sn-glycerol 3-phosphate [cytosol] => ADP [cytosol] + H+ [cytosol] + Phosphate [cytosol] + 1,2-dihexadec-9-enoyl-sn-glycerol 3-phosphate [periplasm]
   Genes: WP_090702594.1 or WP_090704681.1 or WP_090705877.1

46. Phosphatidate transport via ABC system (n-C18:0, periplasm)
   ATP [cytosol] + H2O [cytosol] + 1,2-dioctadecanoyl-sn-glycerol 3-phosphate [cytosol] => ADP [cytosol] + H+ [cytosol] + Phosphate [cytosol] + 1,2-dioctadecanoyl-sn-glycerol 3-phosphate [periplasm]
   Genes: WP_090702594.1 or WP_090704681.1 or WP_090705877.1

47. Phosphatidate transport via ABC system (n-C18:1, periplasm)
   ATP [cytosol] + H2O [cytosol] + 1,2-dioctadec-11-enoyl-sn-glycerol 3-phosphate [cytosol] => ADP [cytosol] + H+ [cytosol] + Phosphate [cytosol] + 1,2-dioctadec-11-enoyl-sn-glycerol 3-phosphate [periplasm]
   Genes: WP_090702594.1 or WP_090704681.1 or WP_090705877.1

48. Phenylacetic acid transport via sodium symport MSF
   Sodium [periplasm] + Phenylacetic acid [periplasm] <=> Sodium [cytosol] + Phenylacetic acid [cytosol]
   Genes: WP_090704080.1

49. Phosphatidylethanolamine transport via ABC system (n-C12:0, periplasm)
   ATP [cytosol] + H2O [cytosol] + Phosphatidylethanolamine (didodecanoyl, n-C12:0) [cytosol] => ADP [cytosol] + H+ [cytosol] + Phosphate [cytosol] + Phosphatidylethanolamine (didodecanoyl, n-C12:0) [periplasm]
   Genes: WP_090702594.1 or WP_090704681.1 or WP_090705877.1

50. Phosphatidylethanolamine transport via ABC system (n-C14:0, periplasm)
   ATP [cytosol] + H2O [cytosol] + Phosphatidylethanolamine (ditetradecanoyl, n-C14:0) [cytosol] => ADP [cytosol] + H+ [cytosol] + Phosphate [cytosol] + Phosphatidylethanolamine (ditetradecanoyl, n-C14:0) [periplasm]
   Genes: WP_090702594.1 or WP_090704681.1 or WP_090705877.1

51. Phosphatidylethanolamine transport via ABC system (n-C14:1, periplasm)
   ATP [cytosol] + H2O [cytosol] + Phosphatidylethanolamine (ditetradec-7-enoyl, n-C14:1) [cytosol] => ADP [cytosol] + H+ [cytosol] + Phosphate [cytosol] + Phosphatidylethanolamine (ditetradec-7-enoyl, n-C14:1) [periplasm]
   Genes: WP_090702594.1 or WP_090704681.1 or WP_090705877.1

52. Phosphatidylethanolamine transport via ABC system (n-C16:0, periplasm)
   ATP [cytosol] + H2O [cytosol] + Phosphatidylethanolamine (dihexadecanoyl, n-C16:0) [cytosol] => ADP [cytosol] + H+ [cytosol] + Phosphate [cytosol] + Phosphatidylethanolamine (dihexadecanoyl, n-C16:0) [periplasm]
   Genes: WP_090702594.1 or WP_090704681.1 or WP_090705877.1

53. Phosphatidylethanolamine transport via ABC system (n-C16:1, periplasm)
   ATP [cytosol] + H2O [cytosol] + Phosphatidylethanolamine (dihexadec-9enoyl, n-C16:1) [cytosol] => ADP [cytosol] + H+ [cytosol] + Phosphate [cytosol] + Phosphatidylethanolamine (dihexadec-9enoyl, n-C16:1) [periplasm]
   Genes: WP_090702594.1 or WP_090704681.1 or WP_090705877.1

54. Phosphatidylethanolamine transport via ABC system (n-C18:0, periplasm)
   ATP [cytosol] + H2O [cytosol] + Phosphatidylethanolamine (dioctadecanoyl, n-C18:0) [cytosol] => ADP [cytosol] + H+ [cytosol] + Phosphate [cytosol] + Phosphatidylethanolamine (dioctadecanoyl, n-C18:0) [periplasm]
   Genes: WP_090702594.1 or WP_090704681.1 or WP_090705877.1

55. Phosphatidylethanolamine transport via ABC system (n-C18:1, periplasm)
   ATP [cytosol] + H2O [cytosol] + Phosphatidylethanolamine (dioctadec-11-enoyl, n-C18:1) [cytosol] => ADP [cytosol] + H+ [cytosol] + Phosphate [cytosol] + Phosphatidylethanolamine (dioctadec-11-enoyl, n-C18:1) [periplasm]
   Genes: WP_090702594.1 or WP_090704681.1 or WP_090705877.1

56. Phosphatidylglycerol transport via ABC system (n-C12:0, periplasm)
   ATP [cytosol] + H2O [cytosol] + Phosphatidylglycerol (didodecanoyl, n-C12:0) [cytosol] => ADP [cytosol] + H+ [cytosol] + Phosphate [cytosol] + Phosphatidylglycerol (didodecanoyl, n-C12:0) [periplasm]
   Genes: WP_090702594.1 or WP_090704681.1 or WP_090705877.1

57. Phosphatidylglycerol transport via ABC system (n-C14:0, periplasm)
   ATP [cytosol] + H2O [cytosol] + Phosphatidylglycerol (ditetradecanoyl, n-C14:0) [cytosol] => ADP [cytosol] + H+ [cytosol] + Phosphate [cytosol] + Phosphatidylglycerol (ditetradecanoyl, n-C14:0) [periplasm]
   Genes: WP_090702594.1 or WP_090704681.1 or WP_090705877.1

58. Phosphatidylglycerol transport via ABC system (n-C14:1, periplasm)
   ATP [cytosol] + H2O [cytosol] + Phosphatidylglycerol (ditetradec-7-enoyl, n-C14:1) [cytosol] => ADP [cytosol] + H+ [cytosol] + Phosphate [cytosol] + Phosphatidylglycerol (ditetradec-7-enoyl, n-C14:1) [periplasm]
   Genes: WP_090702594.1 or WP_090704681.1 or WP_090705877.1

59. Phosphatidylglycerol transport via ABC system (n-C16:0, periplasm)
   ATP [cytosol] + H2O [cytosol] + Phosphatidylglycerol (dihexadecanoyl, n-C16:0) [cytosol] => ADP [cytosol] + H+ [cytosol] + Phosphate [cytosol] + Phosphatidylglycerol (dihexadecanoyl, n-C16:0) [periplasm]
   Genes: WP_090702594.1 or WP_090704681.1 or WP_090705877.1

60. Phosphatidylglycerol transport via ABC system (n-C16:1, periplasm)
   ATP [cytosol] + H2O [cytosol] + Phosphatidylglycerol (dihexadec-9-enoyl, n-C16:1) [cytosol] => ADP [cytosol] + H+ [cytosol] + Phosphate [cytosol] + Phosphatidylglycerol (dihexadec-9-enoyl, n-C16:1) [periplasm]
   Genes: WP_090702594.1 or WP_090704681.1 or WP_090705877.1

61. Phosphatidylglycerol transport via ABC system (n-C18:0, periplasm)
   ATP [cytosol] + H2O [cytosol] + Phosphatidylglycerol (dioctadecanoyl, n-C18:0) [cytosol] => ADP [cytosol] + H+ [cytosol] + Phosphate [cytosol] + Phosphatidylglycerol (dioctadecanoyl, n-C18:0) [periplasm]
   Genes: WP_090702594.1 or WP_090704681.1 or WP_090705877.1

62. Phosphatidylglycerol transport via ABC system (n-C18:1, periplasm)
   ATP [cytosol] + H2O [cytosol] + Phosphatidylglycerol (dioctadec-11-enoyl, n-C18:1) [cytosol] => ADP [cytosol] + H+ [cytosol] + Phosphate [cytosol] + Phosphatidylglycerol (dioctadec-11-enoyl, n-C18:1) [periplasm]
   Genes: WP_090702594.1 or WP_090704681.1 or WP_090705877.1

63. Phosphatidylglycerophosphate transport via ABC system (n-C12:0, periplasm)
   ATP [cytosol] + H2O [cytosol] + Phosphatidylglycerophosphate (didodecanoyl, n-C12:0) [cytosol] => ADP [cytosol] + H+ [cytosol] + Phosphate [cytosol] + Phosphatidylglycerophosphate (didodecanoyl, n-C12:0) [periplasm]
   Genes: WP_090702594.1 or WP_090704681.1 or WP_090705877.1

64. Phosphatidylglycerophosphate transport via ABC system (n-C14:0, periplasm)
   ATP [cytosol] + H2O [cytosol] + Phosphatidylglycerophosphate (ditetradecanoyl, n-C14:0) [cytosol] => ADP [cytosol] + H+ [cytosol] + Phosphate [cytosol] + Phosphatidylglycerophosphate (ditetradecanoyl, n-C14:0) [periplasm]
   Genes: WP_090702594.1 or WP_090704681.1 or WP_090705877.1

65. Phosphatidylglycerophosphate transport via ABC system (n-C14:1, periplasm)
   ATP [cytosol] + H2O [cytosol] + Phosphatidylglycerophosphate (ditetradec-7-enoyl, n-C14:1) [cytosol] => ADP [cytosol] + H+ [cytosol] + Phosphate [cytosol] + Phosphatidylglycerophosphate (ditetradec-7-enoyl, n-C14:1) [periplasm]
   Genes: WP_090702594.1 or WP_090704681.1 or WP_090705877.1

66. Phosphatidylglycerophosphate transport via ABC system (n-C16:0, periplasm)
   ATP [cytosol] + H2O [cytosol] + Phosphatidylglycerophosphate (dihexadecanoyl, n-C16:0) [cytosol] => ADP [cytosol] + H+ [cytosol] + Phosphate [cytosol] + Phosphatidylglycerophosphate (dihexadecanoyl, n-C16:0) [periplasm]
   Genes: WP_090702594.1 or WP_090704681.1 or WP_090705877.1

67. Phosphatidylglycerophosphate transport via ABC system (n-C16:1, periplasm)
   ATP [cytosol] + H2O [cytosol] + Phosphatidylglycerophosphate (dihexadec-9-enoyl, n-C16:1) [cytosol] => ADP [cytosol] + H+ [cytosol] + Phosphate [cytosol] + Phosphatidylglycerophosphate (dihexadec-9-enoyl, n-C16:1) [periplasm]
   Genes: WP_090702594.1 or WP_090704681.1 or WP_090705877.1

68. Phosphatidylglycerophosphate transport via ABC system (n-C18:0, periplasm)
   ATP [cytosol] + H2O [cytosol] + Phosphatidylglycerophosphate (dioctadecanoyl, n-C18:0) [cytosol] => ADP [cytosol] + H+ [cytosol] + Phosphate [cytosol] + Phosphatidylglycerophosphate (dioctadecanoyl, n-C18:0) [periplasm]
   Genes: WP_090702594.1 or WP_090704681.1 or WP_090705877.1

69. Phosphatidylglycerophosphate transport via ABC system (n-C18:1, periplasm)
   ATP [cytosol] + H2O [cytosol] + Phosphatidylglycerophosphate (dioctadec-11-enoyl, n-C18:1) [cytosol] => ADP [cytosol] + H+ [cytosol] + Phosphate [cytosol] + Phosphatidylglycerophosphate (dioctadec-11-enoyl, n-C18:1) [periplasm]
   Genes: WP_090702594.1 or WP_090704681.1 or WP_090705877.1

70. Inorganic diphosphatase (one proton translocation) (periplasm), EC 3.6.1.1
   H2O [cytosol] + Diphosphate [cytosol] => 2 Phosphate [cytosol] + H+ [periplasm]
   Genes: WP_090700510.1

71. Na+/Propionate symporter (periplasm)
   Sodium [periplasm] + Propionate (n-C3:0) [periplasm] => Sodium [cytosol] + Propionate (n-C3:0) [cytosol]

72. D-ribose transport via ABC system (periplasm), EC 3.6.3.17
   ATP [cytosol] + H2O [cytosol] + D-Ribose [periplasm] => ADP [cytosol] + H+ [cytosol] + Phosphate [cytosol] + D-Ribose [cytosol]
   Genes: WP_090705981.1

73. L-rhamnose transport via proton symport (periplasm)
   H+ [periplasm] + L-Rhamnose [periplasm] => H+ [cytosol] + L-Rhamnose [cytosol]
   Genes: WP_090703418.1

74. Succinate transport via proton symport (2 H) (periplasm)
   2 H+ [periplasm] + Succinate [periplasm] => 2 H+ [cytosol] + Succinate [cytosol]
   Genes: WP_090702022.1

75. D Tartrate facilitated transport periplasm
   D-tartrate [periplasm] <=> D-tartrate [cytosol]

76. Taurine transport via ABC system (periplasm), EC 3.6.3.36
   ATP [cytosol] + H2O [cytosol] + Taurine [periplasm] => ADP [cytosol] + H+ [cytosol] + Phosphate [cytosol] + Taurine [cytosol]

77. UHBZ1t LPAREN pp RPAREN
   H+ [periplasm] + 4-Hydroxybenzoate [periplasm] <=> 4-Hydroxybenzoate [cytosol] + H+ [cytosol]
   Genes: WP_090706437.1

78. L-valine reversible transport via proton symport (periplasm)
   H+ [periplasm] + L-Valine [periplasm] <=> H+ [cytosol] + L-Valine [cytosol]

79. Arsenate reversible transport via symport (periplasm)
   H+ [periplasm] + Arsenate [periplasm] <=> Arsenate [cytosol] + H+ [cytosol]
   Genes: WP_090701392.1

80. Arsenate transporter via sodium antiport (periplasm)
   Arsenate [cytosol] + Sodium [periplasm] => Sodium [cytosol] + Arsenate [periplasm]
   Genes: WP_090706820.1

81. Indole transport via proton symport, irreversible (periplasm)
   H+ [cytosol] + Indole [cytosol] => H+ [periplasm] + Indole [periplasm]
   Genes: WP_090705794.1 or (WP_090705250.1 and WP_090705796.1) or (WP_090705796.1 and WP_090706554.1) or (WP_090704731.1 and WP_090705338.1 and WP_090706554.1) or (WP_090704731.1 and WP_090705796.1 and WP_090706554.1)

82. Indole transport via proton symport, reversible (periplasm)
   H+ [periplasm] + Indole [periplasm] <=> H+ [cytosol] + Indole [cytosol]

Genes: WP_090706437.1, WP_090703422.1, WP_090705948.1, WP_090702022.1, WP_090704080.1, WP_090700246.1, WP_090704757.1, WP_090706820.1, WP_090701392.1, WP_090699826.1, WP_090705300.1, WP_090704076.1, WP_090702626.1, WP_090697485.1, WP_090705557.1, WP_090705605.1, WP_090703108.1, WP_090704705.1, WP_090705794.1, WP_090705250.1, WP_090705796.1, WP_090706554.1, WP_090704731.1, WP_090705338.1, WP_090705971.1, WP_090702594.1, WP_090704681.1, WP_090707301.1, WP_090705877.1, WP_090700510.1, WP_090705981.1, WP_090703418.1

Subsystem: Transport, Inner Membrane